CoA synthesis in Bacteroides massiliensis B84634
Subsystem of AGORA2 Bacteroides massiliensis B84634, a genome-scale metabolic model of Bacteroides massiliensis B84634, version 2.01. It holds 12 reactions and 14 genes.

- apoprotein + CoA => acyl carrier protein + H+ + adenosine 3,5-bismonophosphate(4-) in the cytosol. acyl-carrier protein synthase (EC 2.7.8.7), encoded by g.29559.CDS.1762.
- ATP + pantetheine <=> ADP + H+ + Pantetheine 4-phosphate in the cytosol. ATP:Pantothenate 4-Phosphotransferase (EC 2.7.1.33), encoded by 1121098.4.1298_8.peg or 1121098.4.318_9.peg.
- ATP + H+ + Pantetheine 4-phosphate => Dephospho-CoA + Diphosphate in the cytosol. Phosphopantetheine Adenylyltransferase (Ec 2.7.7.3), encoded by 1121098.4.2185_16.peg or 1121098.4.226_15.peg or 1121098.4.3076_16.peg.
- ATP + Dephospho-CoA => ADP + CoA + H+ in the cytosol. Dephospho Coenzyme A Kinase (EC 2.7.1.24), encoded by 1121098.4.908_12.peg.
- 2-Dehydropantoate <=> 3-methyl-2-oxobutanoate + formaldehyde in the cytosol. 2 dehydropantoate formaldehyde lyase 3 methyl 2 oxobutanoate forming, encoded by g.29559.CDS.3711 or g.29559.CDS.3477.
- 3-methyl-2-oxobutanoate + H2O + 5,10-Methylenetetrahydrofolate => 2-Dehydropantoate + 5,6,7,8-Tetrahydrofolate in the cytosol. 3-methyl-2-oxobutanoate hydroxymethyltransferase (EC 2.1.2.11), encoded by 1121098.4.1715.peg.
- 2-Dehydropantoate + H+ + NADPH => NADP+ + (R)-Pantoate in the cytosol. 2-dehydropantoate 2-reductase (EC 1.1.1.169), encoded by 1121098.4.194.peg.
- beta-alanine + ATP + (R)-Pantoate => AMP + H+ + (R)-Pantothenate + Diphosphate in the cytosol. pantothenate synthase (EC 6.3.2.1), encoded by 1121098.4.893.peg.
- ATP + (R)-Pantothenate => D-4-Phosphopantothenate + ADP + H+ in the cytosol. Pantothenate Kinase (EC 2.7.1.33), encoded by 1121098.4.1298_8.peg or 1121098.4.318_9.peg.
- D-4-Phosphopantothenate + ATP + L-cysteine => N-((R)-4-Phosphopantothenoyl)-L-cysteine + AMP + H+ + Diphosphate in the cytosol. Phosphopantothenate-Cysteine Ligase (EC 6.3.2.-, 6.3.2.5), encoded by 1121098.3.peg.897.
- N-((R)-4-Phosphopantothenoyl)-L-cysteine + H+ => CO2 + Pantetheine 4-phosphate in the cytosol. Phosphopantothenoylcysteine Decarboxylase (EC 4.1.1.36), encoded by 1121098.4.1434.peg.
- D-4-Phosphopantothenate + CTP + L-cysteine => N-((R)-4-Phosphopantothenoyl)-L-cysteine + CMP + H+ + Diphosphate in the cytosol. (R)-4-Phosphopantothenate:L-Cysteine Ligase Ec:6.3.2.5, encoded by 1121098.4.1434.peg.